Butanoate metabolism - Culex quinquefasciatus (southern house mosquito)
KEGG pathway cqu00650
Organism: Culex quinquefasciatus (southern house mosquito) (Eukaryotes > Animals > Insects > Diptera)
Projected from a reference pathway through KEGG orthologs, so not all of it need apply to this organism.
Class: Metabolism > Carbohydrate metabolism

## GABA (gamma-Aminobutyrate) shunt (module M00027, complete in this genome)
1) L-Glutamate => 4-Aminobutanoate. L-Glutamate <=> 4-Aminobutanoate + CO2 (R00261, EC 4.1.1.15). Catalysed by glutamate decarboxylase: CpipJ_CPIJ018101.
2) 4-Aminobutanoate <=> Succinate semialdehyde. 4-Aminobutanoate + 2-Oxoglutarate <=> Succinate semialdehyde + L-Glutamate (R01648, EC 2.6.1.19). Catalysed by 4-aminobutyrate aminotransferase / (S)-3-amino-2-methylpropionate transaminase: CpipJ_CPIJ008729.
3) Succinate semialdehyde => Succinate. Succinate semialdehyde + NAD+ + H2O <=> Succinate + NADH + H+ (R00713, EC 1.2.1.24). Catalysed by succinate-semialdehyde dehydrogenase: CpipJ_CPIJ003309.

## Ketone body biosynthesis, acetyl-CoA => acetoacetate/3-hydroxybutyrate/acetone (module M00088, partly present)
1) Acetyl-CoA <=> Acetoacetyl-CoA. 2 Acetyl-CoA <=> CoA + Acetoacetyl-CoA (R00238, EC 2.3.1.9). Catalysed by acetyl-CoA C-acetyltransferase: CpipJ_CPIJ015227, CpipJ_CPIJ015618, CpipJ_CPIJ019232.
2) Acetoacetyl-CoA + Acetyl-CoA => (S)-3-Hydroxy-3-methylglutaryl-CoA. (S)-3-Hydroxy-3-methylglutaryl-CoA + CoA <=> Acetyl-CoA + H2O + Acetoacetyl-CoA (R01978, EC 2.3.3.10). Catalysed by hydroxymethylglutaryl-CoA synthase: CpipJ_CPIJ002065.
3) (S)-3-Hydroxy-3-methylglutaryl-CoA => Acetoacetate + Acetyl-CoA. (S)-3-Hydroxy-3-methylglutaryl-CoA <=> Acetyl-CoA + Acetoacetate (R01360, EC 4.1.3.4). Catalysed by hydroxymethylglutaryl-CoA lyase: CpipJ_CPIJ001976.
4) Acetoacetate <=> (R)-3-Hydroxybutanoate. (R)-3-Hydroxybutanoate + NAD+ <=> Acetoacetate + NADH + H+ (R01361, EC 1.1.1.30). Catalysed by 3-hydroxybutyrate dehydrogenase: CpipJ_CPIJ017713, CpipJ_CPIJ019382.
5) From the product of step 3: Acetoacetate => Acetone. Reaction R01366. No gene is listed for this step.

## Further reactions
Acetoacetate <=> Acetoacetyl-CoA. Succinyl-CoA + Acetoacetate <=> Succinate + Acetoacetyl-CoA (R00410, EC 2.8.3.5). Catalysed by 3-oxoacid CoA-transferase: CpipJ_CPIJ011934.
Butanoyl-CoA => Crotonoyl-CoA. Butanoyl-CoA + FAD <=> FADH2 + Crotonoyl-CoA (R01175, EC 1.3.8.1). Catalysed by butyryl-CoA dehydrogenase: CpipJ_CPIJ010487, CpipJ_CPIJ011631, CpipJ_CPIJ011633.
Crotonoyl-CoA <=> (S)-3-Hydroxybutanoyl-CoA. (S)-3-Hydroxybutanoyl-CoA <=> Crotonoyl-CoA + H2O (R03026, EC 4.2.1.17). Catalysed by enoyl-CoA hydratase: CpipJ_CPIJ006455, CpipJ_CPIJ014621; enoyl-CoA hydratase / long-chain 3-hydroxyacyl-CoA dehydrogenase: CpipJ_CPIJ020263.
(S)-3-Hydroxybutanoyl-CoA <=> Acetoacetyl-CoA. (S)-3-Hydroxybutanoyl-CoA + NAD+ <=> Acetoacetyl-CoA + NADH + H+ (R01975, EC 1.1.1.35). Catalysed by 3-hydroxyacyl-CoA dehydrogenase: CpipJ_CPIJ006478, CpipJ_CPIJ006479, CpipJ_CPIJ016777, CpipJ_CPIJ016778.

## Modules complete in this genome
GABA (gamma-Aminobutyrate) shunt (M00027)
